Organism: Capsicum annuum
Source: MapMan bin assignment (PLAZA 5.0)

Monoacylglycerol (6):
CAN.G610.77, CAN.G625.23, CAN.G472.5, CAN.G289.33, CAN.G225.3, CAN.G1557.7

Subgroup 2 (17):
CAN.G790.48 CAN.G765.27 CAN.G390.41 CAN.G1194.1 CAN.G660.13 CAN.G1491.2 CAN.G1751.3 CAN.G1577.7 CAN.G660.12 CAN.G660.11 CAN.G473.88 CAN.G13.8 CAN.G641.35 CAN.G1008.18 CAN.G1656.13 CAN.G2503.1 CAN.G473.89

MapMan bin: Lipid metabolism > lipid degradation > triacylglycerol lipase activities
Identifier: 5.7.1
Parent bin: Lipid metabolism > lipid degradation
Child terms with annotated genes: Lipid metabolism > lipid degradation > triacylglycerol lipase activities > monoacylglycerol lipase (6); Lipid metabolism > lipid degradation > triacylglycerol lipase activities > diacyl-/triacylglycerol lipase activities (17)
